Terpenoid backbone biosynthesis - Corynebacterium anserum
KEGG pathway cans00900
Organism: Corynebacterium anserum (Prokaryotes > Bacteria > Actinomycetota > Corynebacterium)
Derived from the reference map by orthology, which does not show that the pathway is active here.
Class: Metabolism > Metabolism of terpenoids and polyketides

## C5 isoprenoid biosynthesis, non-mevalonate pathway (module M00096, complete in this genome)
1) D-Glyceraldehyde 3-phosphate + Pyruvate <=> 1-Deoxy-D-xylulose 5-phosphate. Pyruvate + D-Glyceraldehyde 3-phosphate <=> 1-Deoxy-D-xylulose 5-phosphate + CO2 (R05636, EC 2.2.1.7). Catalysed by 1-deoxy-D-xylulose-5-phosphate synthase: dxs (GP473_04975).
2) 1-Deoxy-D-xylulose 5-phosphate => 2-C-Methyl-D-erythritol 4-phosphate. 2-C-Methyl-D-erythritol 4-phosphate + NADP+ <=> 1-Deoxy-D-xylulose 5-phosphate + NADPH + H+ (R05688, EC 1.1.1.267). Catalysed by 1-deoxy-D-xylulose-5-phosphate reductoisomerase: GP473_05395.
3) 2-C-Methyl-D-erythritol 4-phosphate => 4-(Cytidine 5'-diphospho)-2-C-methyl-D-erythritol. 2-C-Methyl-D-erythritol 4-phosphate + CTP <=> 4-(Cytidine 5'-diphospho)-2-C-methyl-D-erythritol + Diphosphate (R05633, EC 2.7.7.60). Catalysed by 2-C-methyl-D-erythritol 4-phosphate cytidylyltransferase: GP473_01570.
4) 4-(Cytidine 5'-diphospho)-2-C-methyl-D-erythritol => 2-Phospho-4-(cytidine 5'-diphospho)-2-C-methyl-D-erythritol. 4-(Cytidine 5'-diphospho)-2-C-methyl-D-erythritol + ATP <=> 2-Phospho-4-(cytidine 5'-diphospho)-2-C-methyl-D-erythritol + ADP (R05634, EC 2.7.1.148). Catalysed by 4-diphosphocytidyl-2-C-methyl-D-erythritol kinase: GP473_06750.
5) 2-Phospho-4-(cytidine 5'-diphospho)-2-C-methyl-D-erythritol => 2-C-Methyl-D-erythritol 2,4-cyclodiphosphate. 2-Phospho-4-(cytidine 5'-diphospho)-2-C-methyl-D-erythritol <=> 2-C-Methyl-D-erythritol 2,4-cyclodiphosphate + CMP (R05637, EC 4.6.1.12). Catalysed by 2-C-methyl-D-erythritol 2,4-cyclodiphosphate synthase: GP473_01575.
6) 2-C-Methyl-D-erythritol 2,4-cyclodiphosphate => 1-Hydroxy-2-methyl-2-butenyl 4-diphosphate. 2-C-Methyl-D-erythritol 2,4-cyclodiphosphate + 2 Reduced ferredoxin <=> 1-Hydroxy-2-methyl-2-butenyl 4-diphosphate + H2O + 2 Oxidized ferredoxin (R08689, EC 1.17.7.1). Catalysed by (E)-4-hydroxy-3-methylbut-2-enyl-diphosphate synthase: ispG (GP473_05385). Alternatively: 1-Hydroxy-2-methyl-2-butenyl 4-diphosphate + H2O + Oxidized flavodoxin <=> 2-C-Methyl-D-erythritol 2,4-cyclodiphosphate + Reduced flavodoxin (R10859, EC 1.17.7.3). Catalysed by (E)-4-hydroxy-3-methylbut-2-enyl-diphosphate synthase: ispG.
7) 1-Hydroxy-2-methyl-2-butenyl 4-diphosphate => Isopentenyl diphosphate. 1-Hydroxy-2-methyl-2-butenyl 4-diphosphate + 2 Reduced ferredoxin + 2 H+ <=> Isopentenyl diphosphate + 2 Oxidized ferredoxin + H2O (R05884, EC 1.17.7.4). Catalysed by 4-hydroxy-3-methylbut-2-en-1-yl diphosphate reductase: GP473_06410.
8) Isopentenyl diphosphate <=> Dimethylallyl diphosphate (R01123, EC 5.3.3.2). Catalysed by isopentenyl-diphosphate Delta-isomerase: GP473_07980.

## C10-C20 isoprenoid biosynthesis, bacteria (module M00364, complete in this genome)
1) Dimethylallyl diphosphate + Isopentenyl diphosphate => Geranyl diphosphate. Dimethylallyl diphosphate + Isopentenyl diphosphate <=> Diphosphate + Geranyl diphosphate (R01658, EC 2.5.1.1). Catalysed by geranylgeranyl diphosphate synthase, type I: GP473_03375.
2) Geranyl diphosphate + Isopentenyl diphosphate => trans,trans-Farnesyl diphosphate. Geranyl diphosphate + Isopentenyl diphosphate <=> Diphosphate + trans,trans-Farnesyl diphosphate (R02003, EC 2.5.1.10). Catalysed by geranylgeranyl diphosphate synthase, type I: GP473_03375.
3) trans,trans-Farnesyl diphosphate + Isopentenyl diphosphate => Geranylgeranyl diphosphate. trans,trans-Farnesyl diphosphate + Isopentenyl diphosphate <=> Diphosphate + Geranylgeranyl diphosphate (R02061, EC 2.5.1.29). Catalysed by geranylgeranyl diphosphate synthase, type I: GP473_03375.

## Further reactions
* Acetyl-CoA <=> Acetoacetyl-CoA. 2 Acetyl-CoA <=> CoA + Acetoacetyl-CoA (R00238, EC 2.3.1.9). Catalysed by acetyl-CoA C-acetyltransferase: GP473_00715, GP473_03805, GP473_06885.
* Geranyl diphosphate + Isopentenyl diphosphate => 2-cis,6-trans-Farnesyl diphosphate. Geranyl diphosphate + Isopentenyl diphosphate <=> 2-cis,6-trans-Farnesyl diphosphate + Diphosphate (R08528, EC 2.5.1.68). Catalysed by short-chain Z-isoprenyl diphosphate synthase: GP473_06490.
* 1-Hydroxy-2-methyl-2-butenyl 4-diphosphate => Dimethylallyl diphosphate. Dimethylallyl diphosphate + 2 Oxidized ferredoxin + H2O <=> 1-Hydroxy-2-methyl-2-butenyl 4-diphosphate + 2 Reduced ferredoxin + 2 H+ (R08210, EC 1.17.7.4). Catalysed by 4-hydroxy-3-methylbut-2-en-1-yl diphosphate reductase: GP473_06410.
* trans,trans-Farnesyl diphosphate => di-trans,poly-cis-Undecaprenyl diphosphate. trans,trans-Farnesyl diphosphate + 8 Isopentenyl diphosphate <=> di-trans,poly-cis-Undecaprenyl diphosphate + 8 Diphosphate (R06447, EC 2.5.1.31). Catalysed by undecaprenyl diphosphate synthase: GP473_02960.

## Modules complete in this genome
* C10-C20 isoprenoid biosynthesis, bacteria (M00364)
* C10-C20 isoprenoid biosynthesis, archaea (M00365)
* C5 isoprenoid biosynthesis, non-mevalonate pathway (M00096)
